Organism: Solanum lycopersicum
Source: MapMan bin assignment (MapMan store resource 539)

Genes assigned to this bin (1):
- LOC101263807 (spermidine synthase 1)

MapMan bin: Polyamine metabolism > spermidine biosynthesis > spermidine synthase
Identifier: 8.2.2
Parent bin: Polyamine metabolism > spermidine biosynthesis
